A pathway in Danio rerio.

Interactions:
- (nfs1, ISCU (iscua)) leads to Cytosolic Fe-S proteins (promoted by (fxn, NFU1); dashed line)
- (nfs1, ISCU (iscua)) leads to (nubp2, nubp1, [4Fe-4S] cluster) (dashed line)
- (nubp2, nubp1, [4Fe-4S] cluster) leads to Cytosolic Fe-S proteins (catalysed by (narf, nubp1, ciao2b); dashed line)
- (ISCU (iscua), S) leads to [4Fe-4S] cluster [mitochondria] (dashed line)
- [4Fe-4S] cluster [mitochondria] leads to [4Fe-4S] cluster [mitochondria] (catalysed by abcb7 [mitochondria]; dashed line)
- [4Fe-4S] cluster [mitochondria] leads to Mitochondrial Fe-S proteins (catalysed by (hspa9, si:ch211-207k7.4 (hscb), glrx5); dashed line)
- L-cysteine [mitochondria] leads to S [mitochondria] (catalysed by nfs1)
- Fe is converted to Fe (catalysed by fxn [mitochondria])
- Fe leads to ([4Fe-4S] cluster, ISCU (iscua)) (dashed line)
- e- [mitochondria] leads to [4Fe-4S] cluster [mitochondria] (catalysed by (FDX1, fdxr))

Genes and proteins (15): nfs1, lyrm4b, iscua, fxn, fdx1, fdxr, abcb7, hspa9, hscb, glrx5, nubp2, nubp1, narf, ciao2b, nfu1

Metabolites: e- (CHEBI:10545), L-cysteine (CHEBI:17561), Fe (CHEBI:18248), [4Fe-4S] cluster (CHEBI:49883), S (CHEBI:26833)

Pathway name: Iron-sulfur cluster biogenesis
Organism: Danio rerio. WikiPathways WP5152.
This pathway was inferred from Homo sapiens pathway WP5152.gpml (WP5152_r137686) with a 90.0% conversion rate.
Classified as: regulatory pathway; iron-sulfur cluster protein biogenesis pathway

This pathway describes the biogenesis of iron-sulphur clusters. Iron-sulphur clusters bind to proteins and are essential components of respiratory electron transfer complexes as well as many other biological processes. 
This pathway was modeled based on Fig 2a from Rouault and Tong.

References:
- Rouault TA et al. (2008) Iron-sulfur cluster biogenesis and human disease. Trends Genet. PMID 18606475
- Friemel M et al. (2017) The N-Terminus of Iron-Sulfur Cluster Assembly Factor ISD11 Is Crucial for Subcellular Targeting and Interaction with l-Cysteine Desulfurase NFS1. Biochemistry. PMID 28271877